Organism: Gossypium klotzschianum. Proteins placed by automatic annotation (unreviewed entries).

Sub-pathway: GDP-L-fucose from GDP-alpha-D-mannose
Step 2 of 2: GDP-L-fucose synthase (EC 1.1.1.271). Genes: Goklo_009871 (A0A7J8V4M7)
  GDP-beta-L-fucose + NADP(+) = GDP-4-dehydro-alpha-D-rhamnose + NADPH + H(+) [RHEA:18885]

Pathway: GDP-L-fucose biosynthesis via de novo pathway (nucleotide-sugar biosynthesis) in Gossypium klotzschianum.
